Path2Models BMID000000141917: Glycine, serine and threonine metabolism
Organism: Thermoanaerobacter sp. (strain X514)
28 reactions and 51 genes.
The model assigns no subsystems; reactions are grouped by the KEGG pathway of their KEGG reaction, so a group may be only a fragment of its pathway. Arrows are two-way because the pipeline did not curate directions.

1. ATP:L-aspartate 4-phosphotransferase, EC 2.7.2.4
   ATP + L-aspartate(1-) ⇌ 4-phosphonato-L-aspartic acid(2-) + ADP  (intracellular)
   Genes: Teth514_1634 or MetaCyc_GHCK_1673_MONOMER

2. L-Aspartate-4-semialdehyde:NADP+ oxidoreductase (phosphorylating), EC 1.2.1.11
   H(+) + 4-phosphonato-L-aspartic acid(2-) + NADPH ⇌ L-aspartate 4-semialdehyde + NADP(+) + phosphate  (intracellular)
   Genes: Teth514_2183 or MetaCyc_GHCK_2239_MONOMER

3. L-Homoserine:NAD+ oxidoreductase, EC 1.1.1.3
   H(+) + NADH(2-) + L-aspartate 4-semialdehyde ⇌ L-homoserine zwitterion + NAD(+)  (intracellular)
   Genes: Teth514_0975 or Teth514_2311

4. ATP:L-homoserine O-phosphotransferase, EC 2.7.1.39
   H(+) + O-phosphonato-L-homoserine(2-) + ADP ⇌ ATP + L-homoserine zwitterion  (intracellular)
   Genes: Teth514_2309 or MetaCyc_GHCK_2366_MONOMER

5. L-homoserine:NADP+ oxidoreductase, EC 1.1.1.3
   H(+) + L-aspartate 4-semialdehyde + NADPH ⇌ L-homoserine zwitterion + NADP(+)  (intracellular)
   Genes: Teth514_0975 or Teth514_2311 or MetaCyc_GHCK_1009_MONOMER or MetaCyc_GHCK_2368_MONOMER

6. 3-Phospho-D-glycerate:NAD+ 2-oxidoreductase, EC 1.1.1.95
   H(+) + NADH(2-) + 3-phospho-hydroxypyruvate ⇌ 3-phospho-D-glycerate + NAD(+)  (intracellular)
   Genes: Teth514_0124 or Teth514_0128 or Teth514_0136 or Teth514_1916 or Teth514_2306 or MetaCyc_GHCK_2363_MONOMER or MetaCyc_GHCK_132_MONOMER

7. 2-Phospho-D-glycerate 2,3-phosphomutase, EC 5.4.2.1, 5.4.2.4
   3-phospho-D-glycerate ⇌ 2-phospho-D-glycerate  (intracellular)
   Genes: Teth514_0667 or Teth514_1309 or Teth514_1600 or MetaCyc_GHCK_1639_MONOMER or MetaCyc_GHCK_686_MONOMER or MetaCyc_GHCK_1343_MONOMER

8. ATP:(R)-glycerate 3-phosphotransferase, EC 2.7.1.31
   H(+) + 3-phospho-D-glycerate + ADP ⇌ D-glycerate + ATP  (intracellular)
   Genes: Teth514_1896 or MetaCyc_GHCK_1942_MONOMER

9. L-threonine:NAD+ oxidoreductase, EC 1.1.1.103
   2 H(+) + NADH(2-) + L-2-amino-3-oxobutanoate ⇌ L-threonine zwitterion + NAD(+)  (intracellular)
   Genes: Teth514_0780 or MetaCyc_GHCK_802_MONOMER

10. dihydrolipoylprotein:NAD+ oxidoreductase, EC 1.8.1.4
   H(+) + NADH(2-) + lipoylprotein ⇌ dihydrolipoylprotein + NAD(+)  (intracellular)
   Genes: Teth514_0234 or Teth514_2038

11. S-aminomethyldihydrolipoylprotein:(6S)-tetrahydrofolate aminomethyltransferase (ammonia-forming), EC 2.1.2.10
   NH4(+) + dihydrolipoylprotein + (6R)-5,10-methylenetetrahydrofolate ⇌ (6S)-5,6,7,8-tetrahydrofolate + S(8)-aminomethyldihydrolipoylprotein  (intracellular)
   Genes: Teth514_0232 or Teth514_1008

12. glycine:lipoylprotein oxidoreductase (decarboxylating and acceptor-aminomethylating), EC 1.4.4.2
   CO(2) + S(8)-aminomethyldihydrolipoylprotein ⇌ glycine + lipoylprotein  (intracellular)
   Genes: Teth514_0229 or Teth514_0230

13. L-Allothreonine acetaldehyde-lyase, EC 4.1.2.48, 4.1.2.49, 4.1.2.5
   glycine + acetaldehyde ⇌ L-allothreonine zwitterion  (intracellular)
   Genes: Teth514_0206

14. 5,10-Methylenetetrahydrofolate:glycine hydroxymethyltransferase, EC 2.1.2.1
   (6R)-5,10-methylenetetrahydrofolate + H2O + glycine ⇌ L-serine + (6S)-5,6,7,8-tetrahydrofolate  (intracellular)
   Genes: Teth514_1008 or Teth514_0232 or MetaCyc_GHCK_214_MONOMER or MetaCyc_GHCK_1041_MONOMER

15. L-serine ammonia-lyase, EC 4.2.1.13, 4.3.1.15, 4.3.1.17, 4.3.1.19
   NH4(+) + pyruvate ⇌ L-serine  (intracellular)
   Genes: Teth514_1420 or Teth514_1421 or MetaCyc_GHCK_1460_MONOMER

16. L-serine hydro-lyase [adding 1-C-(indol-3-yl)glycerol 3-phosphate; L-tryptophan and glyceraldehyde-3-phosphate-forming], EC 4.2.1.20
   H2O + D-glyceraldehyde 3-phosphate + L-tryptophan zwitterion ⇌ L-serine + (1S,2R)-1-C-(indol-3-yl)glycerol 3-phosphate(2-)  (intracellular)
   Genes: Teth514_1863 or Teth514_1864 or MetaCyc_GHCK_1910_MONOMER or MetaCyc_GHCK_1909_MONOMER

17. L-Serine:glyoxylate aminotransferase, EC 2.6.1.45
   L-serine + glyoxylate ⇌ glycine + 3-hydroxypyruvate  (intracellular)
   Genes: Teth514_1008

18. L-threonine acetaldehyde-lyase (glycine-forming), EC 4.1.2.48, 4.1.2.5
   glycine + acetaldehyde ⇌ L-threonine zwitterion  (intracellular)
   Genes: Teth514_0206 or MetaCyc_GHCK_214_MONOMER

19. O-phospho-L-homoserine phosphate-lyase (adding water;L-threonine-forming), EC 4.2.3.1, 4.2.99.2
   O-phosphonato-L-homoserine(2-) + H2O ⇌ L-threonine zwitterion + phosphate  (intracellular)
   Genes: Teth514_2310 or MetaCyc_GHCK_2367_MONOMER

20. L-threonine ammonia-lyase (2-oxobutanoate-forming), EC 4.3.1.19
   NH4(+) + 2-oxobutanoate ⇌ L-threonine zwitterion  (intracellular)

21. Acetyl-CoA:glycine C-acetyltransferase, EC 2.3.1.29, 2.3.1.37
   H(+) + CoA + L-2-amino-3-oxobutanoate ⇌ acetyl-CoA(4-) + glycine  (intracellular)
   Genes: Teth514_0779 or MetaCyc_GHCK_801_MONOMER

22. L-serine hydro-lyase (adding homocysteine; L-cystathionine-forming), EC 4.2.1.22
   H2O + L-cystathionine dizwitterion ⇌ homocysteine zwitterion + L-serine  (intracellular)
   Genes: MetaCyc_GHCK_793_MONOMER or MetaCyc_GHCK_1184_MONOMER or MetaCyc_GHCK_1488_MONOMER

23. Trimethylaminoacetate:L-homosysteine S-methyltransferase, EC 2.1.1.5
   homocysteine zwitterion + betaine ⇌ N,N-dimethylglycine zwitterion + L-methionine zwitterion  (intracellular)
   Genes: Teth514_1211

24. O-phospho-L-serine phosphohydrolase, EC 3.1.3.2, 3.1.3.26, 3.1.3.3, 3.1.3.8
   H2O + O-phospho-L-serine ⇌ L-serine + phosphate  (intracellular)

25. CDP-diacylglycerol:L-serine 3-phosphatidyltransferase, EC 2.7.8.8
   H(+) + CMP + 3-sn-phosphatidyl-L-serine ⇌ a CDP-diacylglycerol + L-serine  (intracellular)

26. L-cystathionine cysteine-lyase (deaminating; 2-oxobutanoate-forming), EC 4.4.1.1
   H2O + L-cystathionine dizwitterion ⇌ NH4(+) + 2-oxobutanoate + L-cysteine zwitterion  (intracellular)
   Genes: MetaCyc_GHCK_1184_MONOMER

27. aminoacetone:oxygen oxidoreductase(deaminating), EC 1.4.3.21, 1.4.3.4
   NH4(+) + hydrogen peroxide + methylglyoxal ⇌ ammonioacetone + H2O + dioxygen  (intracellular)

28. 3-Phosphoserine:2-oxoglutarate aminotransferase, EC 2.6.1.52
   2-oxoglutarate + O-phospho-L-serine ⇌ 3-phospho-hydroxypyruvate + L-glutamate  (intracellular)

Genes: Teth514_0667, Teth514_1309, Teth514_1600, MetaCyc_GHCK_1639_MONOMER, MetaCyc_GHCK_686_MONOMER, MetaCyc_GHCK_1343_MONOMER, Teth514_1896, MetaCyc_GHCK_1942_MONOMER, Teth514_0124, Teth514_0128, Teth514_0136, Teth514_1916, Teth514_2306, MetaCyc_GHCK_2363_MONOMER, MetaCyc_GHCK_132_MONOMER, Teth514_0206, Teth514_1634, MetaCyc_GHCK_1673_MONOMER, Teth514_1008, Teth514_0232, MetaCyc_GHCK_214_MONOMER, MetaCyc_GHCK_1041_MONOMER, Teth514_2310, MetaCyc_GHCK_2367_MONOMER, Teth514_0780, MetaCyc_GHCK_802_MONOMER, Teth514_0779, MetaCyc_GHCK_801_MONOMER, Teth514_2183, MetaCyc_GHCK_2239_MONOMER, Teth514_1420, Teth514_1421, MetaCyc_GHCK_1460_MONOMER, Teth514_2309, MetaCyc_GHCK_2366_MONOMER, Teth514_0229, Teth514_0230, Teth514_0975, Teth514_2311, MetaCyc_GHCK_1009_MONOMER, MetaCyc_GHCK_2368_MONOMER, Teth514_0234, Teth514_2038, Teth514_1863, Teth514_1864, MetaCyc_GHCK_1910_MONOMER, MetaCyc_GHCK_1909_MONOMER, Teth514_1211, MetaCyc_GHCK_1184_MONOMER, MetaCyc_GHCK_793_MONOMER, MetaCyc_GHCK_1488_MONOMER